A KEGG organism pathway
Organism: Myxine glutinosa (Atlantic hagfish)
Derived from the reference map by orthology, which does not show that the pathway is active here.
Only part of this genome's gene assignments is listed here.

Reactions
* Dimethylallyl diphosphate + Isopentenyl diphosphate => Geranyl diphosphate. Dimethylallyl diphosphate + Isopentenyl diphosphate <=> Diphosphate + Geranyl diphosphate (R01658, EC 2.5.1.1). Catalysed by geranylgeranyl diphosphate synthase, type III: GGPS1 (137435847).
* Geranyl diphosphate + Isopentenyl diphosphate => trans,trans-Farnesyl diphosphate. Geranyl diphosphate + Isopentenyl diphosphate <=> Diphosphate + trans,trans-Farnesyl diphosphate (R02003, EC 2.5.1.10). Catalysed by geranylgeranyl diphosphate synthase, type III: GGPS1.
* trans,trans-Farnesyl diphosphate + Isopentenyl diphosphate => Geranylgeranyl diphosphate. trans,trans-Farnesyl diphosphate + Isopentenyl diphosphate <=> Diphosphate + Geranylgeranyl diphosphate (R02061, EC 2.5.1.29). Catalysed by geranylgeranyl diphosphate synthase, type III: GGPS1.

The pathway described above: Terpenoid backbone biosynthesis - Myxine glutinosa (Atlantic hagfish)
KEGG pathway mglt00900
Class: Metabolism > Metabolism of terpenoids and polyketides
